Organism: Candidatus Aquarickettsia rohweri. Proteins placed by automatic annotation (unreviewed entries).

Member: enoyl-[acyl-carrier-protein] reductase (NADH) (EC 1.3.1.9). Genes: EIC27_05880 (A0A429XEY7)
  a 2,3-saturated acyl-[ACP] + NAD(+) = a (2E)-enoyl-[ACP] + NADH + H(+) [RHEA:10240]
Member: beta-ketoacyl-[acyl-carrier-protein] synthase III (EC 2.3.1.180). Genes: fabH (EIC27_03565, A0A3R9ZH69)
  malonyl-[ACP] + acetyl-CoA + H(+) = 3-oxobutanoyl-[ACP] + CO2 + CoA [RHEA:12080]
Member: 3-oxoacyl-[acyl-carrier-protein] reductase (EC 1.1.1.100). Genes: fabG (EIC27_01040, A0A3R9XZ59)
  a (3R)-hydroxyacyl-[ACP] + NADP(+) = a 3-oxoacyl-[ACP] + NADPH + H(+) [RHEA:17397]
Member: beta-ketoacyl-[acyl-carrier-protein] synthase I (EC 2.3.1.41); beta-ketoacyl-[acyl-carrier-protein] synthase II (EC 2.3.1.179). Genes: fabF (EIC27_04355, A0A3S0A6A6)
  a fatty acyl-[ACP] + malonyl-[ACP] + H(+) = a 3-oxoacyl-[ACP] + holo-[ACP] + CO2 [RHEA:22836]
  (9Z)-hexadecenoyl-[ACP] + malonyl-[ACP] + H(+) = 3-oxo-(11Z)-octadecenoyl-[ACP] + holo-[ACP] + CO2 [RHEA:55040]
Other members. Genes: acpP (EIC27_04350, A0A3R9ZK36)

Pathway: fatty acid biosynthesis (lipid metabolism) in Candidatus Aquarickettsia rohweri.
